Pathway: Cysteine and methionine metabolism - Drosophila navojoa
KEGG pathway dnv00270
Organism: Drosophila navojoa (Eukaryotes > Animals > Insects > Diptera)
Derived from the reference map by orthology, which does not show that the pathway is active here.
Class: Metabolism > Amino acid metabolism

Cysteine and methionine are sulfur-containing amino acids. Cysteine is synthesized from serine through different pathways in different organism groups. In bacteria and plants, cysteine is converted from serine (via acetylserine) by transfer of hydrogen sulfide. In animals, methionine-derived homocysteine is used as sulfur source and its condensation product with serine (cystathionine) is converted to cysteine. Cysteine is metabolized to pyruvate in multiple routes. Methionine is an essential amino acid, which animals cannot synthesize. In bacteria and plants, methionine is synthesized from aspartate. S-Adenosylmethionine (SAM), synthesized from methionine and ATP, is a methyl group donor in many important transfer reactions including DNA methylation for regulation of gene expression. SAM may also be used to regenerate methionine in the methionine salvage pathway.

## Methionine salvage pathway (module M00034, complete in this genome)
Step 1: L-Methionine => S-Adenosyl-L-methionine. Orthophosphate + Diphosphate + S-Adenosyl-L-methionine <=> ATP + L-Methionine + H2O (R00177, EC 2.5.1.6). Catalysed by S-adenosylmethionine synthetase: Sam-S (108649806).
Step 2: S-Adenosyl-L-methionine => S-Adenosylmethioninamine. S-Adenosyl-L-methionine + H+ <=> S-Adenosylmethioninamine + CO2 (R00178, EC 4.1.1.50). Catalysed by S-adenosylmethionine decarboxylase: SamDC (115565132).
Step 3: S-Adenosylmethioninamine => 5'-Methylthioadenosine. S-Adenosylmethioninamine + Putrescine <=> 5'-Methylthioadenosine + Spermidine (R01920, EC 2.5.1.16). Catalysed by spermidine synthase: SpdS (108659717).
Step 4: 5'-Methylthioadenosine => 5-Methylthio-D-ribose. Reaction R01401. No gene is listed for this step.
Step 5: 5-Methylthio-D-ribose => S-Methyl-5-thio-D-ribose 1-phosphate. Reaction R04143. No gene is listed for this step.
  Alternative to steps 4-5: 5'-Methylthioadenosine => S-Methyl-5-thio-D-ribose 1-phosphate. 5'-Methylthioadenosine + Orthophosphate <=> Adenine + S-Methyl-5-thio-D-ribose 1-phosphate (R01402, EC 2.4.2.28). Catalysed by 5'-methylthioadenosine phosphorylase: Mtap (108654500), 108660153.
Step 6: S-Methyl-5-thio-D-ribose 1-phosphate <=> S-Methyl-5-thio-D-ribulose 1-phosphate (R04420, EC 5.3.1.23). Catalysed by methylthioribose-1-phosphate isomerase: 108659603.
Step 7: S-Methyl-5-thio-D-ribulose 1-phosphate => 2,3-Diketo-5-methylthiopentyl-1-phosphate. S-Methyl-5-thio-D-ribulose 1-phosphate <=> 2,3-Diketo-5-methylthiopentyl-1-phosphate + H2O (R07392, EC 4.2.1.109). Catalysed by methylthioribulose-1-phosphate dehydratase: 108655446.
Step 8: 2,3-Diketo-5-methylthiopentyl-1-phosphate => 2-Hydroxy-3-keto-5-methylthiopentenyl-1-phosphate. Reaction R07393. No gene is listed for this step.
Step 9: 2-Hydroxy-3-keto-5-methylthiopentenyl-1-phosphate => 1,2-Dihydroxy-5-(methylthio)pent-1-en-3-one. Reaction R07394. No gene is listed for this step.
  Alternative to steps 8-9: 2,3-Diketo-5-methylthiopentyl-1-phosphate => 1,2-Dihydroxy-5-(methylthio)pent-1-en-3-one. 2,3-Diketo-5-methylthiopentyl-1-phosphate + H2O <=> 1,2-Dihydroxy-5-(methylthio)pent-1-en-3-one + Orthophosphate (R07395, EC 3.1.3.77). Catalysed by enolase-phosphatase E1: Enoph (108657205).
Step 10: 1,2-Dihydroxy-5-(methylthio)pent-1-en-3-one => 4-Methylthio-2-oxobutanoic acid. 1,2-Dihydroxy-5-(methylthio)pent-1-en-3-one + Oxygen <=> 4-Methylthio-2-oxobutanoic acid + Formate (R07364, EC 1.13.11.54). Catalysed by 1,2-dihydroxy-3-keto-5-methylthiopentene dioxygenase: Adi1 (108651695).
Step 11: 4-Methylthio-2-oxobutanoic acid => L-Methionine. 4-Methylthio-2-oxobutanoic acid + L-Glutamate <=> L-Methionine + 2-Oxoglutarate (R07396, EC 2.6.1.5). Catalysed by tyrosine aminotransferase: Tat (115564537).

## Methionine degradation (module M00035, complete in this genome)
Step 1: L-Methionine => S-Adenosyl-L-methionine. Reaction R00177 (Sam-S), as in step 1 of module M00034.
Step 2: S-Adenosyl-L-methionine => S-Adenosyl-L-homocysteine. Reaction R04858. No gene is listed for this step.
Step 3: S-Adenosyl-L-homocysteine => L-Homocysteine. S-Adenosyl-L-homocysteine + H2O <=> Adenosine + L-Homocysteine (R00192, EC 3.13.2.1). Catalysed by adenosylhomocysteinase: AhcyL2 (108650044), AhcyL1 (108651353), Ahcy (108656395).
Step 4: L-Serine + L-Homocysteine => L-Cystathionine. L-Serine + L-Homocysteine <=> L-Cystathionine + H2O (R01290, EC 4.2.1.22). Catalysed by cystathionine beta-synthase: Cbs (108659321).

## Further reactions
  L-Cystathionine => L-Homocysteine. L-Cystathionine + H2O <=> L-Homocysteine + Ammonia + Pyruvate (R01286, EC 4.4.1.13). Catalysed by kynurenine---oxoglutarate transaminase / cysteine-S-conjugate beta-lyase / glutamine---phenylpyruvate transaminase: Kyat (108654748).
  L-Cystathionine <=> L-Cysteine. L-Cystathionine + H2O <=> L-Cysteine + Ammonia + 2-Oxobutanoate (R01001, EC 4.4.1.1). Catalysed by cystathionine gamma-lyase: 108658203, 108656712.
  S-Adenosyl-L-methionine => S-Adenosyl-L-homocysteine. S-Adenosyl-L-methionine + Glycine <=> S-Adenosyl-L-homocysteine + Sarcosine (R00367, EC 2.1.1.20). Catalysed by glycine N-methyltransferase: Gnmt (115561966).
  S-Adenosylmethioninamine => 5'-Methylthioadenosine. S-Adenosylmethioninamine + Spermidine <=> 5'-Methylthioadenosine + Spermine (R02869, EC 2.5.1.22). Catalysed by spermine synthase: Sms (108652249).
  1,2-Dihydroxy-5-(methylthio)pent-1-en-3-one => 3-(Methylthio)propanoate. 1,2-Dihydroxy-5-(methylthio)pent-1-en-3-one + Oxygen <=> 3-(Methylthio)propanoate + Formate + CO (R07363, EC 1.13.11.53). Catalysed by 1,2-dihydroxy-3-keto-5-methylthiopentene dioxygenase: Adi1.
  L-Homocysteine => L-Methionine. S-Methyl-L-methionine + L-Homocysteine <=> 2 L-Methionine (R11063, EC 2.1.1.10). Catalysed by homocysteine S-methyltransferase: 108649769, Bhmt (115562396).
  2-Oxobutanoate <=> (S)-2-Aminobutanoate. (S)-2-Aminobutanoate + 2-Oxoglutarate <=> 2-Oxobutanoate + L-Glutamate (R10991, EC 2.6.1.42). Catalysed by branched-chain amino acid aminotransferase: Bcat (108656393).
  (S)-2-Aminobutanoate => gamma-L-Glutamyl-L-2-aminobutyrate. ATP + L-Glutamate + (S)-2-Aminobutanoate <=> ADP + Orthophosphate + gamma-L-Glutamyl-L-2-aminobutyrate (R10993, EC 6.3.2.2). Catalysed by glutamate---cysteine ligase catalytic subunit: Gclc (108656441); glutamate---cysteine ligase regulatory subunit: Gclm (108648989).
  gamma-L-Glutamyl-L-2-aminobutyrate => Ophthalmate. ATP + gamma-L-Glutamyl-L-2-aminobutyrate + Glycine <=> ADP + Orthophosphate + Ophthalmate (R10994, EC 6.3.2.3). Catalysed by glutathione synthase: 108657204, 115564586.
  2-Oxobutanoate <=> (S)-2-Aminobutanoate. L-Alanine + 2-Oxobutanoate <=> Pyruvate + (S)-2-Aminobutanoate (R10992, EC 2.6.1.44). Catalysed by alanine-glyoxylate transaminase / (R)-3-amino-2-methylpropionate-pyruvate transaminase: 115563732.
  L-Cysteine <=> Pyruvate. L-Cysteine + H2O <=> Hydrogen sulfide + Pyruvate + Ammonia (R00782, EC 4.4.1.1, 4.4.1.13). Catalysed by kynurenine---oxoglutarate transaminase / cysteine-S-conjugate beta-lyase / glutamine---phenylpyruvate transaminase: Kyat; cystathionine gamma-lyase: 108658203, 108656712.
  L-Cysteine => 3-Sulfino-L-alanine. L-Cysteine + Oxygen <=> 3-Sulfino-L-alanine (R00893, EC 1.13.11.20). Catalysed by cysteine dioxygenase: 108653491.
  3-Sulfino-L-alanine => 3-Sulfinylpyruvate. 3-Sulfino-L-alanine + 2-Oxoglutarate <=> 3-Sulfinylpyruvate + L-Glutamate (R02619, EC 2.6.1.1). Catalysed by aspartate aminotransferase, cytoplasmic: 108650525, 108650239, Got1 (108652949); aspartate aminotransferase, mitochondrial: Got2 (108649843).
  Mercaptopyruvate => 3-Mercaptolactate. 3-Mercaptolactate + NAD+ <=> Mercaptopyruvate + NADH + H+ (R03104, EC 1.1.1.27). Catalysed by L-lactate dehydrogenase: Ldh (108652456), 115565776.
  L-Cysteine <=> Mercaptopyruvate. L-Cysteine + 2-Oxoglutarate <=> Mercaptopyruvate + Glutamate (R00896, EC 2.6.1.1). Catalysed by aspartate aminotransferase, cytoplasmic: 108650525, 108650239, Got1; aspartate aminotransferase, mitochondrial: Got2.
  L-Cysteate <=> 3-Sulfopyruvate. L-Cysteate + 2-Oxoglutarate <=> 3-Sulfopyruvate + L-Glutamate (R02433, EC 2.6.1.1). Catalysed by aspartate aminotransferase, cytoplasmic: 108650525, 108650239, Got1; aspartate aminotransferase, mitochondrial: Got2.
  L-Cystine => Thiocysteine. L-Cystine + H2O <=> Pyruvate + Ammonia + Thiocysteine (R02408, EC 4.4.1.1, 4.4.1.13). Catalysed by kynurenine---oxoglutarate transaminase / cysteine-S-conjugate beta-lyase / glutamine---phenylpyruvate transaminase: Kyat; cystathionine gamma-lyase: 108658203, 108656712.
  O-Phospho-L-serine <=> 3-Phosphonooxypyruvate. O-Phospho-L-serine + 2-Oxoglutarate <=> 3-Phosphonooxypyruvate + L-Glutamate (R04173, EC 2.6.1.52). Catalysed by phosphoserine aminotransferase: 108659278.
  3-Phosphonooxypyruvate <=> 3-Phospho-D-glycerate. 3-Phospho-D-glycerate + NAD+ <=> 3-Phosphonooxypyruvate + NADH + H+ (R01513, EC 1.1.1.95). Catalysed by D-3-phosphoglycerate dehydrogenase / 2-oxoglutarate reductase: 115562485.
  (2R)-3-Sulfolactate <=> 3-Sulfopyruvate. (2R)-3-Sulfolactate + NAD+ <=> 3-Sulfopyruvate + NADH + H+ (R07136, EC 1.1.1.37). Catalysed by malate dehydrogenase: Mdh1 (108657985); malate dehydrogenase: 108657276, Mdh2 (108659826), 108654551, 108654552.

## Modules complete in this genome
  Methionine degradation (M00035)
  Methionine salvage pathway (M00034)
  Cysteine biosynthesis, homocysteine + serine => cysteine (M00338)
